Aromatic amino acid biosynthesis in Lutibacter profundi LP1

Genome GCF_001543325.1 (Bacteroidota); 17 of 23 orthologous groups present.

- AroGA, 3-deoxy-D-arabino-heptulosonate 7-phosphate (DAHP) synthase (COG2876; EC 2.5.1.54): Lupro_RS06145 (WP_068207385.1, 358 aa)
- AroB, 3-dehydroquinate synthetase (COG0337; EC 4.2.3.4): Lupro_RS01020 (WP_068205641.1, 355 aa)
- AroQ, 3-dehydroquinate dehydratase (COG0757; EC 4.2.1.10): Lupro_RS01355 (WP_068205702.1, 137 aa)
- AroE, Shikimate 5-dehydrogenase (COG0169; EC 1.1.1.25): Lupro_RS04735 (WP_068206747.1, 250 aa)
- AroK, Shikimate kinase (COG0703; EC 2.7.1.71): Lupro_RS01775 (WP_068205775.1, 169 aa)
- AroA, 5-enolpyruvylshikimate-3-phosphate synthase (COG0128; EC 2.5.1.19): Lupro_RS10790 (WP_068210020.1, 403 aa)
- AroC, Chorismate synthase (COG0082; EC 4.2.3.5): Lupro_RS04315 (WP_068206609.1, 349 aa)
- PheA, Chorismate mutase (COG1605; EC 5.4.99.5): Lupro_RS06145 (WP_068207385.1, 358 aa)
- PheA2, Prephenate dehydratase (COG0077; EC 4.2.1.51): Lupro_RS06160 (WP_068207394.1, 272 aa)
- TyrA, Prephenate dehydrogenase (COG0287; EC 1.3.1.12): Lupro_RS06150 (WP_068207388.1, 282 aa)
- TrpE, Anthranilate/para-aminobenzoate synthases component I (COG0147): Lupro_RS05445 (WP_068207019.1, 463 aa), Lupro_RS10690 (WP_068209960.1, 440 aa)
- PabA, Anthranilate/para-aminobenzoate synthase component II (glutamine amidotransferase) (COG0512): Lupro_RS05440 (WP_068211466.1, 191 aa)
- TrpD, Anthranilate phosphoribosyltransferase glycosyltransferase domain (COG0547; EC 2.4.2.18): Lupro_RS05435 (WP_068207007.1, 336 aa)
- TrpF, Phosphoribosylanthranilate isomerase (COG0135; EC 5.3.1.24): Lupro_RS05420 (WP_068207001.1, 215 aa)
- TrpC, Indole-3-glycerol phosphate synthase (COG0134; EC 4.1.1.48): Lupro_RS05425 (WP_068207004.1, 261 aa)
- TrpA, Tryptophan synthase alpha chain (COG0159; EC 4.2.1.20): Lupro_RS05410 (WP_068206995.1, 255 aa)
- TrpB, Tryptophan synthase beta chain (COG0133; EC 4.2.1.20): Lupro_RS05415 (WP_068206998.1, 394 aa)
Not found in this genome: AroG1 (COG0722), AroG2 (COG3200), AroD (COG0710), AroK2 (COG1685), AroH (COG4401), TrpB2 (COG1350)
